Organism: Bacteroides pyogenes. Proteins placed by automatic annotation (unreviewed entries).

Member: fructose-bisphosphatase (EC 3.1.3.11). Genes: fbp (FNJ60_08735, A0A5D3EBB6)
  beta-D-fructose 1,6-bisphosphate + H2O = beta-D-fructose 6-phosphate + phosphate [RHEA:11064]
Member: glucose-6-phosphate isomerase (EC 5.3.1.9). Genes: pgi (FNJ60_09140, A0A5D3FI91)
  alpha-D-glucose 6-phosphate = beta-D-fructose 6-phosphate [RHEA:11816]
Member: triose-phosphate isomerase (EC 5.3.1.1). Genes: tpiA (FNJ60_10835, A0A5D3EQW3)
  D-glyceraldehyde 3-phosphate = dihydroxyacetone phosphate [RHEA:18585]
Member: phosphoenolpyruvate carboxykinase (ATP) (EC 4.1.1.49). Genes: pckA (FNJ60_03880, A0A5D3FUM0)
  oxaloacetate + ATP = phosphoenolpyruvate + ADP + CO2 [RHEA:18617]

Pathway: gluconeogenesis (carbohydrate biosynthesis) in Bacteroides pyogenes.
